Complex: Predicted complex KLK7-KPRP-MYCBPAP-ST8SIA1
Organism: Homo sapiens
Complex Portal accession: CPX-19413

Components:
- KLK7 (Kallikrein-7, UniProt P49862)
- KPRP (Keratinocyte proline-rich protein, UniProt Q5T749)
- MYCBPAP (MYCBP-associated protein, UniProt Q8TBZ2)
- ST8SIA1 (Alpha-N-acetylneuraminide alpha-2,8-sialyltransferase, UniProt Q92185)

hu.MAP: huMAP3_00954.1
Evidence: machine learning method evidence used in automatic assertion (ECO:0008004)